Organism: Pipa carvalhoi. Proteins placed by automatic annotation (unreviewed entries).

Other members. Genes: G5E0H0

Pathway: glycosylphosphatidylinositol-anchor biosynthesis (glycolipid biosynthesis) in Pipa carvalhoi.
